# Pentose phosphate pathway - Nitrosopumilus maritimus
KEGG pathway nmr00030
Organism: Nitrosopumilus maritimus (Prokaryotes > Archaea > Nitrososphaerota > Nitrosopumilus)
The steps and any description are KEGG's general ones. This genome's genes are matched to them by orthology.
Class: Metabolism > Carbohydrate metabolism

The pentose phosphate pathway is a process of glucose turnover that produces NADPH as reducing equivalents and pentoses as essential parts of nucleotides. There are two different phases in the pathway. One is irreversible oxidative phase in which glucose-6P is converted to ribulose-5P by oxidative decarboxylation, and NADPH is generated. The other is reversible non-oxidative phase in which phosphorylated sugars are interconverted to generate xylulose-5P, ribulose-5P, and ribose-5P. Phosphoribosyl pyrophosphate (PRPP) formed from ribose-5P is an activated compound used in the biosynthesis of histidine and purine/pyrimidine nucleotides. This pathway map also shows the Entner-Doudoroff pathway where 6-P-gluconate is dehydrated and then cleaved into pyruvate and glyceraldehyde-3P.

## Pentose phosphate pathway (Pentose phosphate cycle) (module M00004, partly present)
1. beta-D-Glucose 6-phosphate => D-Glucono-1,5-lactone 6-phosphate. Reaction R02736 or R10907. No gene is listed for this step.
2. D-Glucono-1,5-lactone 6-phosphate => 6-Phospho-D-gluconate. Reaction R02035. No gene is listed for this step.
3. 6-Phospho-D-gluconate => D-Ribulose 5-phosphate. Reaction R01528 or R10221. No gene is listed for this step.
4. D-Ribulose 5-phosphate <=> D-Xylulose 5-phosphate. Reaction R01529. No gene is listed for this step.
5. From the product of step 3: D-Ribulose 5-phosphate <=> D-Ribose 5-phosphate. D-Ribose 5-phosphate <=> D-Ribulose 5-phosphate (R01056, EC 5.3.1.6). Catalysed by ribose 5-phosphate isomerase A: Nmar_0218.
6. D-Ribose 5-phosphate + D-Xylulose 5-phosphate <=> Sedoheptulose 7-phosphate + D-Glyceraldehyde 3-phosphate. Sedoheptulose 7-phosphate + D-Glyceraldehyde 3-phosphate <=> D-Ribose 5-phosphate + D-Xylulose 5-phosphate (R01641, EC 2.2.1.1). Catalysed by transketolase: Nmar_0299, Nmar_0300.
7. Sedoheptulose 7-phosphate + D-Glyceraldehyde 3-phosphate <=> D-Erythrose 4-phosphate + D-Fructose 6-phosphate (R08575, EC 2.2.1.2). Catalysed by transaldolase: Nmar_0301.
8. D-Erythrose 4-phosphate + D-Xylulose 5-phosphate <=> D-Fructose 6-phosphate + D-Glyceraldehyde 3-phosphate. D-Fructose 6-phosphate + D-Glyceraldehyde 3-phosphate <=> D-Erythrose 4-phosphate + D-Xylulose 5-phosphate (R01067, EC 2.2.1.1). Catalysed by transketolase: Nmar_0299, Nmar_0300.
9. D-Fructose 6-phosphate <=> alpha-D-Glucose 6-phosphate. alpha-D-Glucose 6-phosphate <=> D-Fructose 6-phosphate (R13199, EC 5.3.1.9). Catalysed by glucose/mannose-6-phosphate isomerase: Nmar_0167.
10. alpha-D-Glucose 6-phosphate <=> beta-D-Glucose 6-phosphate (R02739, EC 5.3.1.9). Catalysed by glucose/mannose-6-phosphate isomerase: Nmar_0167.

## Further reactions
* D-Fructose 1,6-bisphosphate <=> D-Glyceraldehyde 3-phosphate. D-Fructose 1,6-bisphosphate <=> Glycerone phosphate + D-Glyceraldehyde 3-phosphate (R01068, EC 4.1.2.13). Catalysed by fructose 1,6-bisphosphate aldolase/phosphatase: Nmar_1035; fructose-bisphosphate aldolase / 2-amino-3,7-dideoxy-D-threo-hept-6-ulosonate synthase: Nmar_0553.
* D-Ribose 5-phosphate <=> 5-Phospho-alpha-D-ribose 1-diphosphate. ATP + D-Ribose 5-phosphate <=> AMP + 5-Phospho-alpha-D-ribose 1-diphosphate (R01049, EC 2.7.6.1). Catalysed by ribose-phosphate pyrophosphokinase: Nmar_1774.
* D-Fructose 1,6-bisphosphate => D-Fructose 6-phosphate. D-Fructose 1,6-bisphosphate + H2O <=> D-Fructose 6-phosphate + Orthophosphate (R00762, EC 3.1.3.11). Catalysed by fructose 1,6-bisphosphate aldolase/phosphatase: Nmar_1035.
* alpha-D-Glucose 6-phosphate <=> beta-D-Fructose 6-phosphate (R02740, EC 5.3.1.9). Catalysed by glucose/mannose-6-phosphate isomerase: Nmar_0167.
* D-Glycerate => 2-Phospho-D-glycerate. D-Glycerate + ATP <=> 2-Phospho-D-glycerate + ADP (R08572, EC 2.7.1.165). Catalysed by glycerate 2-kinase: Nmar_1111.
* alpha-D-Ribose 1-phosphate <=> D-Ribose 5-phosphate (R01057, EC 5.4.2.2). Catalysed by phosphomannomutase / phosphoglucomutase: Nmar_0224.

## Modules complete in this genome
* PRPP biosynthesis, ribose-5P => PRPP (M00005)
